Aminoacyl-tRNA biosynthesis - Neobacillus drentensis
KEGG pathway ndt00970
Organism: Neobacillus drentensis (Prokaryotes > Bacteria > Bacilli > Neobacillus)
Derived from the reference map by orthology, which does not show that the pathway is active here.
Class: Genetic Information Processing > Translation

Reactions:
L-Tyrosine => L-Tyrosyl-tRNA(Tyr). ATP + L-Tyrosine + tRNA(Tyr) <=> AMP + Diphosphate + L-Tyrosyl-tRNA(Tyr) (R02918, EC 6.1.1.1). Catalysed by tyrosyl-tRNA synthetase: tyrS (L1999_23290).
L-Alanine => L-Alanyl-tRNA. ATP + L-Alanine + tRNA(Ala) <=> AMP + Diphosphate + L-Alanyl-tRNA (R03038, EC 6.1.1.7). Catalysed by alanyl-tRNA synthetase: alaS (L1999_22185), L1999_24930.
L-Arginine => L-Arginyl-tRNA(Arg). ATP + L-Arginine + tRNA(Arg) <=> AMP + Diphosphate + L-Arginyl-tRNA(Arg) (R03646, EC 6.1.1.19). Catalysed by arginyl-tRNA synthetase: argS (L1999_28710), argS (L1999_01170).
L-Asparagine => L-Asparaginyl-tRNA(Asn). ATP + L-Asparagine + tRNA(Asn) <=> AMP + Diphosphate + L-Asparaginyl-tRNA(Asn) (R03648, EC 6.1.1.22). Catalysed by asparaginyl-tRNA synthetase: asnS (L1999_18990).
L-Asparaginyl-tRNA(Asn) => L-Aspartyl-tRNA(Asn). L-Asparaginyl-tRNA(Asn) + L-Glutamate + Orthophosphate + ADP <=> L-Aspartyl-tRNA(Asn) + L-Glutamine + ATP + H2O (R04212, EC 6.3.5.6). Catalysed by aspartyl-tRNA(Asn)/glutamyl-tRNA(Gln) amidotransferase subunit A: L1999_05685, gatA (L1999_02340); aspartyl-tRNA(Asn)/glutamyl-tRNA(Gln) amidotransferase subunit B: gatB (L1999_02345); aspartyl-tRNA(Asn)/glutamyl-tRNA(Gln) amidotransferase subunit C: gatC (L1999_02335).
L-Cysteine => L-Cysteinyl-tRNA(Cys). ATP + L-Cysteine + tRNA(Cys) <=> AMP + Diphosphate + L-Cysteinyl-tRNA(Cys) (R03650, EC 6.1.1.16). Catalysed by cysteinyl-tRNA synthetase: cysS (L1999_00575).
L-Glutamate => L-Glutamyl-tRNA(Gln). ATP + L-Glutamate + tRNA(Gln) <=> AMP + Diphosphate + L-Glutamyl-tRNA(Gln) (R03651, EC 6.1.1.24). Catalysed by nondiscriminating glutamyl-tRNA synthetase: gltX (L1999_00565).
L-Glutamine => Glutaminyl-tRNA. ATP + L-Glutamine + tRNA(Gln) <=> AMP + Diphosphate + Glutaminyl-tRNA (R03652, EC 6.1.1.18). Catalysed by glutaminyl-tRNA synthetase: L1999_04500.
Glutaminyl-tRNA => L-Glutamyl-tRNA(Gln). Glutaminyl-tRNA + L-Glutamate + Orthophosphate + ADP <=> L-Glutamyl-tRNA(Gln) + L-Glutamine + ATP + H2O (R03905, EC 6.3.5.7). Catalysed by aspartyl-tRNA(Asn)/glutamyl-tRNA(Gln) amidotransferase subunit A: L1999_05685, gatA; aspartyl-tRNA(Asn)/glutamyl-tRNA(Gln) amidotransferase subunit B: gatB; aspartyl-tRNA(Asn)/glutamyl-tRNA(Gln) amidotransferase subunit C: gatC.
Glycine => Glycyl-tRNA(Gly). ATP + Glycine + tRNA(Gly) <=> AMP + Diphosphate + Glycyl-tRNA(Gly) (R03654, EC 6.1.1.14). Catalysed by glycyl-tRNA synthetase: L1999_21770.
L-Histidine => L-Histidyl-tRNA(His). ATP + L-Histidine + tRNA(His) <=> AMP + Diphosphate + L-Histidyl-tRNA(His) (R03655, EC 6.1.1.21). Catalysed by histidyl-tRNA synthetase: hisS (L1999_22265).
L-Isoleucine => L-Isoleucyl-tRNA(Ile). ATP + L-Isoleucine + tRNA(Ile) <=> AMP + Diphosphate + L-Isoleucyl-tRNA(Ile) (R03656, EC 6.1.1.5). Catalysed by isoleucyl-tRNA synthetase: ileS (L1999_08330).
L-Leucine => L-Leucyl-tRNA. ATP + L-Leucine + tRNA(Leu) <=> AMP + Diphosphate + L-Leucyl-tRNA (R03657, EC 6.1.1.4). Catalysed by leucyl-tRNA synthetase: leuS (L1999_23480).
L-Lysine => L-Lysyl-tRNA. ATP + L-Lysine + tRNA(Lys) <=> AMP + Diphosphate + L-Lysyl-tRNA (R03658, EC 6.1.1.6). Catalysed by lysyl-tRNA synthetase, class II: lysS (L1999_00435).
L-Methionine => L-Methionyl-tRNA. ATP + L-Methionine + tRNA(Met) <=> AMP + Diphosphate + L-Methionyl-tRNA (R03659, EC 6.1.1.10). Catalysed by methionyl-tRNA synthetase: metG (L1999_18280), metG (L1999_00230).
L-Methionyl-tRNA + 10-Formyltetrahydrofolate <=> Tetrahydrofolate + N-Formylmethionyl-tRNA (R03940, EC 2.1.2.9). Catalysed by methionyl-tRNA formyltransferase: fmt (L1999_08445).
L-Phenylalanine => L-Phenylalanyl-tRNA(Phe). ATP + L-Phenylalanine + tRNA(Phe) <=> AMP + Diphosphate + L-Phenylalanyl-tRNA(Phe) (R03660, EC 6.1.1.20). Catalysed by phenylalanyl-tRNA synthetase alpha chain: pheS (L1999_22885); phenylalanyl-tRNA synthetase beta chain: pheT (L1999_22880).
L-Proline => L-Prolyl-tRNA(Pro). ATP + L-Proline + tRNA(Pro) <=> AMP + Diphosphate + L-Prolyl-tRNA(Pro) (R03661, EC 6.1.1.15). Catalysed by prolyl-tRNA synthetase: proS (L1999_11450).
L-Serine => L-Seryl-tRNA(Ser). ATP + L-Serine + tRNA(Ser) <=> AMP + Diphosphate + L-Seryl-tRNA(Ser) (R03662, EC 6.1.1.11). Catalysed by seryl-tRNA synthetase: serS (L1999_00085).
L-Threonine => L-Threonyl-tRNA(Thr). ATP + L-Threonine + tRNA(Thr) <=> AMP + Diphosphate + L-Threonyl-tRNA(Thr) (R03663, EC 6.1.1.3). Catalysed by threonyl-tRNA synthetase: thrS (L1999_22940).
L-Tryptophan => L-Tryptophanyl-tRNA(Trp). ATP + L-Tryptophan + tRNA(Trp) <=> AMP + Diphosphate + L-Tryptophanyl-tRNA(Trp) (R03664, EC 6.1.1.2). Catalysed by tryptophanyl-tRNA synthetase: trpS (L1999_06330).
L-Valine => L-Valyl-tRNA(Val). ATP + L-Valine + tRNA(Val) <=> AMP + Diphosphate + L-Valyl-tRNA(Val) (R03665, EC 6.1.1.9). Catalysed by valyl-tRNA synthetase: L1999_22555.
L-Aspartate => L-Aspartyl-tRNA(Asp). tRNA(Asp) + L-Aspartate + ATP <=> L-Aspartyl-tRNA(Asp) + Diphosphate + AMP (R05577, EC 6.1.1.12). Catalysed by aspartyl-tRNA synthetase: aspS (L1999_22260).
L-Glutamate => L-Glutamyl-tRNA(Glu). tRNA(Glu) + L-Glutamate + ATP <=> L-Glutamyl-tRNA(Glu) + Diphosphate + AMP (R05578, EC 6.1.1.24). Catalysed by nondiscriminating glutamyl-tRNA synthetase: gltX.
L-Serine => L-Seryl-tRNA(Sec). ATP + L-Serine + tRNA(Sec) <=> AMP + Diphosphate + L-Seryl-tRNA(Sec) (R08218, EC 6.1.1.11). Catalysed by seryl-tRNA synthetase: serS.
L-Seryl-tRNA(Sec) => L-Selenocysteinyl-tRNA(Sec). L-Seryl-tRNA(Sec) + Selenophosphoric acid <=> L-Selenocysteinyl-tRNA(Sec) + Orthophosphate (R08219, EC 2.9.1.1). Catalysed by L-seryl-tRNA(Ser) seleniumtransferase: selA (L1999_15535).

Other genes on the map:
L1999_00055: tRNA-Ala [K14218]
L1999_00160: tRNA-Ala [K14218]
L1999_00495: tRNA-Ala [K14218]
L1999_01020: tRNA-Ala [K14218]
L1999_18740: tRNA-Ala [K14218]
L1999_23750: tRNA-Ala [K14218]
L1999_27965: tRNA-Ala [K14218]
L1999_23815: tRNA-Ala [K14218]
L1999_00485: tRNA-Arg [K14219]
L1999_01355: tRNA-Arg [K14219]
L1999_01975: tRNA-Arg [K14219]
L1999_02910: tRNA-Arg [K14219]
L1999_18475: tRNA-Arg [K14219]
L1999_23760: tRNA-Arg [K14219]
L1999_25440: tRNA-Arg [K14219]
L1999_09180: tRNA-Arg [K14219]
L1999_02015: tRNA-Arg [K14219]
L1999_02140: tRNA-Arg [K14219]
L1999_22640: tRNA-Arg [K14219]
L1999_22725: tRNA-Arg [K14219]
L1999_00975: tRNA-Asn [K14220]
L1999_01320: tRNA-Asn [K14220]
L1999_02010: tRNA-Asn [K14220]
L1999_05280: tRNA-Asn [K14220]
L1999_14850: tRNA-Asn [K14220]
L1999_23700: tRNA-Asn [K14220]
L1999_01390: tRNA-Asp [K14221]
L1999_02935: tRNA-Asp [K14221]
L1999_05305: tRNA-Asp [K14221]
L1999_23725: tRNA-Asp [K14221]
L1999_27950: tRNA-Asp [K14221]
L1999_29390: tRNA-Asp [K14221]
L1999_02950: tRNA-Cys [K14222]
L1999_05345: tRNA-Cys [K14222]
L1999_01005: tRNA-Gln [K14223]
L1999_01335: tRNA-Gln [K14223]
L1999_02945: tRNA-Gln [K14223]
L1999_05335: tRNA-Gln [K14223]
L1999_00985: tRNA-Glu [K14224]
L1999_01330: tRNA-Glu [K14224]
L1999_01955: tRNA-Glu [K14224]
L1999_02900: tRNA-Glu [K14224]
L1999_05290: tRNA-Glu [K14224]
L1999_23690: tRNA-Glu [K14224]
L1999_27985: tRNA-Glu [K14224]
L1999_29395: tRNA-Glu [K14224]
L1999_19485: tRNA-Gly [K14225]
L1999_00475: tRNA-Gly [K14225]
L1999_01015: tRNA-Gly [K14225]
L1999_05340: tRNA-Gly [K14225]
L1999_18755: tRNA-Gly [K14225]
L1999_23770: tRNA-Gly [K14225]
L1999_01365: tRNA-Gly [K14225]
L1999_02000: tRNA-Gly [K14225]
L1999_02955: tRNA-Gly [K14225]
L1999_05360: tRNA-Gly [K14225]
L1999_18710: tRNA-Gly [K14225]
L1999_23710: tRNA-Gly [K14225]
L1999_01995: tRNA-His [K14226]
L1999_02940: tRNA-His [K14226]
L1999_05330: tRNA-His [K14226]
L1999_23715: tRNA-His [K14226]
L1999_00050: tRNA-Ile [K14227]
L1999_00155: tRNA-Ile [K14227]
L1999_02005: tRNA-Ile [K14227]
L1999_02960: tRNA-Ile [K14227]
L1999_18705: tRNA-Ile [K14227]
L1999_23705: tRNA-Ile [K14227]
L1999_27940: tRNA-Ile [K14227]
L1999_00480: tRNA-Leu [K14228]
L1999_05350: tRNA-Leu [K14228]
L1999_18750: tRNA-Leu [K14228]
L1999_23765: tRNA-Leu [K14228]
L1999_05355: tRNA-Leu [K14228]
L1999_17760: tRNA-Leu [K14228]
L1999_18715: tRNA-Leu [K14228]
L1999_01350: tRNA-Leu [K14228]
L1999_00470: tRNA-Leu [K14228]
L1999_01345: tRNA-Leu [K14228]
L1999_01970: tRNA-Leu [K14228]
L1999_15980: tRNA-Leu [K14228]
L1999_18760: tRNA-Leu [K14228]
L1999_23775: tRNA-Leu [K14228]
L1999_00465: tRNA-Lys [K14229]
L1999_01010: tRNA-Lys [K14229]
L1999_01340: tRNA-Lys [K14229]
L1999_01965: tRNA-Lys [K14229]
L1999_23780: tRNA-Lys [K14229]
L1999_27970: tRNA-Lys [K14229]
L1999_29400: tRNA-Lys [K14229]
L1999_01385: tRNA-Met [K14230]
L1999_02930: tRNA-Met [K14230]
L1999_05300: tRNA-Met [K14230]
L1999_23730: tRNA-Met [K14230]
L1999_27955: tRNA-Met [K14230]
L1999_02920: tRNA-Met [K14230]
L1999_18735: tRNA-Met [K14230]
L1999_23740: tRNA-Ile [K14230]
L1999_23745: tRNA-Met [K14230]
L1999_01985: tRNA-Phe [K14231]
L1999_05310: tRNA-Phe [K14231]
L1999_23720: tRNA-Phe [K14231]
L1999_27945: tRNA-Phe [K14231]
L1999_29385: tRNA-Phe [K14231]
L1999_00490: tRNA-Pro [K14232]
L1999_01360: tRNA-Pro [K14232]
L1999_01980: tRNA-Pro [K14232]
L1999_02915: tRNA-Pro [K14232]
L1999_18745: tRNA-Pro [K14232]
L1999_23755: tRNA-Pro [K14232]
L1999_01325: tRNA-Ser [K14233]
L1999_14835: tRNA-Ser [K14233]
L1999_23695: tRNA-Ser [K14233]
L1999_00090: tRNA-Ser [K14233]
L1999_02925: tRNA-Ser [K14233]
L1999_18730: tRNA-Ser [K14233]
L1999_23735: tRNA-Ser [K14233]
L1999_27960: tRNA-Ser [K14233]
L1999_19490: tRNA-Ser [K14233]
L1999_05285: tRNA-Ser [K14233]
L1999_05315: tRNA-Thr [K14234]
L1999_00460: tRNA-Thr [K14234]
L1999_00995: tRNA-Thr [K14234]
L1999_14845: tRNA-Thr [K14234]
L1999_18765: tRNA-Thr [K14234]
L1999_23785: tRNA-Thr [K14234]
L1999_27975: tRNA-Thr [K14234]
L1999_00980: tRNA-Thr [K14234]
L1999_05325: tRNA-Trp [K14235]
L1999_18720: tRNA-Trp [K14235]
L1999_01000: tRNA-Tyr [K14236]
L1999_01990: tRNA-Tyr [K14236]
L1999_05320: tRNA-Tyr [K14236]
L1999_18725: tRNA-Tyr [K14236]
L1999_06500: tRNA-Val [K14237]
L1999_00455: tRNA-Val [K14237]
L1999_00990: tRNA-Val [K14237]
L1999_01960: tRNA-Val [K14237]
L1999_02905: tRNA-Val [K14237]
L1999_05295: tRNA-Val [K14237]
L1999_18770: tRNA-Val [K14237]
L1999_23790: tRNA-Val [K14237]
L1999_27980: tRNA-Val [K14237]
L1999_09315: tRNA-Sec [K14238]
